Organism: Citrus clementina
Source: MapMan bin assignment (PLAZA 5.0)

Genes assigned to this bin (1):
- LOC18035155 (ataxin-7-like protein 3)

MapMan bin: RNA biosynthesis > RNA polymerase II-dependent transcription > transcription co-activation > SAGA complex > DUB histone deubiquitinating module > component SGF11
Identifier: 15.3.4.3.2.1
Parent bin: RNA biosynthesis > RNA polymerase II-dependent transcription > transcription co-activation > SAGA complex > DUB histone deubiquitinating module
